Organism: Giesbergeria anulus. Proteins placed by automatic annotation (unreviewed entries).

Sub-pathway: L-leucine from 3-methyl-2-oxobutanoate
Step 1 of 4: 2-isopropylmalate synthase (EC 2.3.3.13). Genes: leuA (SAMN02982919_00684, A0A1H9G089), leuA (SAMN02982919_01676, A0A1H9L6D9)
  3-methyl-2-oxobutanoate + acetyl-CoA + H2O = (2S)-2-isopropylmalate + CoA + H(+) [RHEA:21524]
Step 2 of 4: 3-isopropylmalate dehydratase (EC 4.2.1.33). Genes: leuD (SAMN02982919_01068, A0A1H9IAQ7), leuC (SAMN02982919_01070, A0A1H9IAZ1)
  (2R,3S)-3-isopropylmalate = (2S)-2-isopropylmalate [RHEA:32287]
Step 3 of 4: 3-isopropylmalate dehydrogenase (EC 1.1.1.85). Genes: leuB (SAMN02982919_01067, A0A1H9IAM9)
  (2R,3S)-3-isopropylmalate + NAD(+) = 4-methyl-2-oxopentanoate + CO2 + NADH [RHEA:32271]
Step 4 of 4: branched-chain-amino-acid transaminase (EC 2.6.1.42). Genes: ilvE (SAMN02982919_03082, A0A1H9SA08)
  L-leucine + 2-oxoglutarate = 4-methyl-2-oxopentanoate + L-glutamate [RHEA:18321]
  L-valine + 2-oxoglutarate = 3-methyl-2-oxobutanoate + L-glutamate [RHEA:24813]
  L-isoleucine + 2-oxoglutarate = (S)-3-methyl-2-oxopentanoate + L-glutamate [RHEA:24801]

Pathway: L-leucine biosynthesis (amino-acid biosynthesis) in Giesbergeria anulus.
